One subsystem of Trichuris-muris-Bay-2023-iTMU798 (StochasticBiology/MROs), a genome-scale metabolic model of Trichuris muris: 15 reactions and 14 genes.
The model file names no subsystems; reactions are grouped by the subsystem or pathway that their identifiers have in BiGG, VMH, KEGG or MetaCyc, so a group may be only a fragment of its pathway.

1. RHEA:51508, EC 1.14.11.57
   O2 + L-proline + 2-oxoglutarate => succinate + CO2 + trans-4-hydroxy-L-proline  (cytosol)
   Genes: TMUE_3000012445 or TMUE_3000012444 or TMUE_0000002334

2. RHEA:14109, EC 1.5.1.2
   1-pyrroline-5-carboxylate + NADPH + 2 H(+) => L-proline + NADP(+)  (mitochondria)
   Genes: TMUE_3000010758

3. KEGG:R03293, EC 1.5.1.2
   NADP(+) + trans-4-hydroxy-L-proline => NADPH + 2 H(+) + (3R,5S)-1-pyrroline-3-hydroxy-5-carboxylate  (mitochondria)
   Genes: TMUE_3000010758

4. RHEA:31155, EC 1.2.1.88
   2 H2O + NAD(+) + (3R,5S)-1-pyrroline-3-hydroxy-5-carboxylate => NADH + H(+) + (4S)-4-hydroxy-L-glutamate  (mitochondria)
   Genes: no_gene_association

5. RHEA:31235, EC 2.6.1.23
   2-oxoglutarate + (4S)-4-hydroxy-L-glutamate => L-glutamate + (4R)-4-hydroxy-2-oxoglutarate  (mitochondria)
   Genes: TMUE_2000006468

6. RHEA:30687, EC 4.1.3.16
   (4R)-4-hydroxy-2-oxoglutarate => pyruvate + glyoxylate  (mitochondria)
   Genes: no_gene_association

7. RHEA:22940, EC 2.7.3.3
   ATP + L-arginine => ADP + N(omega)-phospho-L-arginine + H(+)  (cytosol)
   Genes: TMUE_2000007562 or TMUE_1000002923

8. RHEA:14109, EC 1.5.1.2
   1-pyrroline-5-carboxylate + NADH + 2 H(+) => NAD(+) + L-proline  (mitochondria)
   Genes: TMUE_3000010758

9. RHEA:15941, EC 3.5.1.16
   H2O + N2-acetyl-L-ornithine <=> L-ornithine + acetate  (cytosol)
   Genes: TMUE_3000013059 or TMUE_3000011072

10. RHEA:22964, EC 4.1.1.17
   L-ornithine + H(+) => CO2 + putrescine  (cytosol)
   Genes: TMUE_1000005612

11. RHEA:12721, EC 2.5.1.16
   S-adenosyl 3-(methylsulfanyl)propylamine + putrescine => spermidine + S-methyl-5'-thioadenosine + H(+)  (cytosol)
   Genes: TMUE_1000004571

12. RHEA:31235, EC 2.6.1.23
   2-oxoglutarate + (4S)-4-hydroxy-L-glutamate => L-glutamate + (4R)-4-hydroxy-2-oxoglutarate  (cytosol)
   Genes: TMUE_2000006468

13. RHEA:30687, EC 4.1.3.16
   (4R)-4-hydroxy-2-oxoglutarate => pyruvate + glyoxylate  (cytosol)
   Genes: no_gene_association

14. RHEA:15981, EC 4.1.1.50
   S-adenosyl-L-methionine + H(+) => S-adenosyl 3-(methylsulfanyl)propylamine + CO2  (cytosol)
   Genes: TMUE_1000003104

15. RHEA:18633, EC 6.3.5.5
   H2O + 2 ATP + hydrogencarbonate + L-glutamine => L-glutamate + 2 ADP + carbamoyl phosphate + phosphate + 2 H(+)  (cytosol)
   Genes: TMUE_2000008754

Genes: TMUE_3000010758, TMUE_3000012445, TMUE_3000012444, TMUE_0000002334, TMUE_1000005612, TMUE_2000007562, TMUE_1000002923, TMUE_3000013059, TMUE_3000011072, TMUE_2000006468, no_gene_association, TMUE_1000004571, TMUE_1000003104, TMUE_2000008754

Subsystem: Arginine and proline metabolism